Organism: Medicago truncatula
Source: MtruncatulaCyc table of 20230103 (computationally predicted pathway/genome database)

Reactions in order:
1. ADP + a reduced thioredoxin => dADP + an oxidized thioredoxin + H2O (EC 1.17.4.1)
   no enzyme is linked to this step in the database
2. ATP + dADP => ADP + dATP (EC 2.7.4.6)
   enzyme: nucleoside-diphosphate kinase, encoded by MtrunA17_Chr8g0388131, MtrunA17_Chr8g0344421, MtrunA17_Chr8g0335791, MtrunA17_Chr4g0057901

Genes (4): MtrunA17_Chr8g0388131, MtrunA17_Chr8g0344421, MtrunA17_Chr8g0335791, MtrunA17_Chr4g0057901

This is the pathway adenosine deoxyribonucleotides de novo biosynthesis I

Identifier: PWY-7227
Pathway class: Adenosine Deoxyribonucleotide De Novo Biosynthesis
Part of: superpathway of purine nucleotides de novo biosynthesis I
Linked pathways: ADP -> adenosine ribonucleotides de novo biosynthesis
Evidence in the reference record: experimental

Summary (from the reference record of this pathway):
Once ADP is formed (see adenosine ribonucleotides de novo biosynthesis) it can be converted to the deoxy form, dADP (dADP), by the enzyme ribonucleoside diphosphate reductase. The enzyme can only accept ribonucleoside diphosphates, and is inacative with the mono- or triphosphate forms. dADP is phosphorylated to the DNA precursor dATP (dATP) by the broad-substrate range nucleoside diphosphate kinase.
